Organism: Sequoiadendron giganteum
Source: MapMan bin assignment (PLAZA 5.0)

Genes assigned to this bin (1):
- SEGI_22234

MapMan bin: Cellular respiration > oxidative phosphorylation > NADH dehydrogenase complex > module N (electron input) > component NQO2
Identifier: 2.4.1.1.2
Parent bin: Cellular respiration > oxidative phosphorylation > NADH dehydrogenase complex > module N (electron input)
